Organism: Davidia involucrata
Source: MapMan bin assignment (PLAZA 5.0)

Genes assigned to this bin (2):
- Dinv03470
- Dinv03685

MapMan bin: Phytohormone action > salicylic acid > perception and signal transduction > receptor protein (NPR3/4)
Identifier: 11.8.2.1
Parent bin: Phytohormone action > salicylic acid > perception and signal transduction
